Pathway: IgSF CAM signaling - Neophocaena asiaeorientalis asiaeorientalis (Yangtze finless porpoise)
KEGG pathway nasi04517
Organism: Neophocaena asiaeorientalis asiaeorientalis (Yangtze finless porpoise) (Eukaryotes > Animals > Mammals > Artiodactyla)
The steps and any description are KEGG's general ones. This genome's genes are matched to them by orthology.

## Interactions and regulation (reference wiring, genes placed by orthology)
  Key: -> activation, -| inhibition, => induced expression, =| repressed expression, --- binding, -+- dissociation, ..> indirect effect, -/- lost interaction, ... state change.
  NRCAM --- NRCAM
  NRCAM -> the complex of NRP2 + PLXNA4 group (PLXNA4, PLXNA3, PLXNA2, PLXNA1); ANK2/ANK3; EZR; KCNQ2/KCNQ3
  ANK2/ANK3 --- SPTBN5 group (SPTBN5, SPTBN1, SPTBN4, SPTAN1, SPTBN2)
  EZR --- ACTG1/ACTB
  F11R --- F11R
  F11R -> AFDN; RAPGEF2; the complex of PARD3 + PARD6A/PARD6B/PARD6G + PRKCI; TJP1/TJP2
  RAPGEF2 -> RAP1A/RAP1B/112407608 [RAP1B]
  AFDN -> RAP1A/RAP1B/112407608 [RAP1B]
  NFASC --- NRCAM
  CNTN1/CNTN2 --- NRCAM
  GLDN --- NRCAM
  NTN1 --- DCC
  DCC -> PTK2; NCK1; PAK1; PLCG1/PLCG2
  PTK2 -> FYN/SRC
  FYN/SRC -> RHOA
  PLCG1/PLCG2 -> D-myo-Inositol 1,4,5-trisphosphate
  PAK1 -> CDC42; RAC1
  NCK1 -> CDC42; RAC1
  NTN1 --- the complex of UNC5C group (UNC5C, UNC5B, UNC5A, UNC5D) + DCC
  the complex of UNC5C group + DCC -> PTPN11/112409948 [PTPN11]
  SRC -> the complex of UNC5C group + DCC (phosphorylation)
  PTK2 -> the complex of UNC5C group + DCC (phosphorylation)
  ITGA5/ITGB3 --- F11R
  ITGAL/ITGB2 --- F11R
  JAM2/JAM3 --- JAM2
  JAM2 -> the complex of PARD3 + PARD6A/PARD6B/PARD6G + PRKCI; TJP1/TJP2
  ITGA4/ITGB1 --- JAM2
  JAM2/JAM3 --- JAM3
  JAM3 -> the complex of PARD3 + PARD6A/PARD6B/PARD6G + PRKCI; TJP1/TJP2
  CXADR --- JAM3
  ITGAM/ITGB2 --- JAM3
  L1CAM --- L1CAM
  L1CAM -> KDR; FGFR1; the complex of NRP1 + PLXNA4 group; ANK2/ANK3; EZR; MAP2
  MAP2 --- TUBA8 group (TUBA8, TUBAL3, TUBB, TUBB4A, TUBB1, TUBB4B, TUBB6, 112394116 [TUBA], 112394117 [TUBA], 112411846 [TUBA], 112411848 [TUBA], 112412198 [TUBA], 112412208 [TUBA], 112412210 [TUBA], 112393335 [TUBB], 112395264 [TUBB])
  CNTN1/CNTN2 --- L1CAM
  GLDN --- NFASC
  NFASC -> ANK2/ANK3; EZR; SCN8A
  SLIT1/SLIT2 --- ROBO1/ROBO2
  ROBO1/ROBO2 -> SRGAP1/SRGAP3/SRGAP2; ABL1
  ROBO1/ROBO2 -| AKT3/AKT1/AKT2
  ABL1 -| CTNNB1 (phosphorylation)
  CTNNB1 --- CDH2
  SRGAP1/SRGAP3/SRGAP2 -| CDC42; RHOA
  AKT3/AKT1/AKT2 -| GSK3B (phosphorylation)
  GSK3B -| CTNNB1 (phosphorylation)
  ROBO3 -> ROBO1/ROBO2
  ITGAX/ITGB2 --- JAM3
  ITGA5/ITGB3 --- JAM3
  IGSF5 --- IGSF5
  IGSF5 -> MAGI1
  JAML/JAM3 --- CXADR
  CXADR -> TJP1; MPDZ; MAGI1
  MAGI1 -> RAP1A/RAP1B/112407608 [RAP1B]
  CXADR --- CXADR
  NRCAM --- NFASC
  the complex of CNTNAP1 + CNTN1 --- NFASC
  SLIT2 --- ROBO2
  ROBO2 -| NCK1
  ROBO2 -> SRGAP1/SRGAP3/SRGAP2
  SRGAP1/SRGAP3/SRGAP2 -| the complex of MYH9 group (MYH9, MYH11, MYH10, MYH14) + MYL9 group (MYL9, MYL6B, MYL6, 112409044 [MYL12], 112409045 [MYL12])
  NCK1 -> the complex of WASL + PAK4 group (PAK4, PAK6, PAK1, PAK2, PAK3, PAK5)
  the complex of WASL + PAK4 group -> ACTG1/ACTB
  NPHS1 -> NCK1
  ESAM --- ESAM
  ESAM -> MAGI1
  CLMP --- CLMP
  CLMP -> TJP1
  JAML --- JAML
  CXADR --- JAML
  CNTN1 --- CNTN1
  CNTN1 -> EPB41L1/EPB41L2/EPB41L3; FYN
  EPB41L1/EPB41L2/EPB41L3 --- SPTAN1/SPTBN2
  NFASC --- CNTN1
  L1CAM --- CNTN1
  NRCAM --- CNTN1
  PTPRZ1 --- CNTN1
  CNTN2 --- CNTN2
  CNTN2 -> EPB41L1/EPB41L2/EPB41L3; KCNA1 group (KCNA1, KCNA2, KCNA4, KCNA6); LYN
  CNTNAP1 -> CNTN1
  SLIT2 --- the complex of ROBO1 + ROBO4
  the complex of ROBO1 + ROBO4 -> UNC5C group; CDC42; PXN; GIT1
  UNC5C group -| KDR
  GIT1 -| ARF6
  ARF6 -> RAC1
  PXN -| ARF6
  CDC42 -> BAIAP2
  BAIAP2 -> ACTG1/ACTB (indirect effect)
  ITGA4/ITGB1 --- JAML
  PTPRD/PTPRF/PTPRS --- PTPRD/PTPRF/PTPRS
  PTPRD/PTPRF/PTPRS -> PPFIA2 group (PPFIA2, PPFIA1, PPFIA4, PPFIA3); the complex of CASKIN1/CASKIN2 + CASK; TRIO
  PPFIA2 group -> ERC1; RIMS1; GIT1; GRIP1/GRIP2
  TRIO -> RHOA; RAC1
  LRFN5/LRFN4 --- PTPRD/PTPRF/PTPRS
  LRRC4B --- PTPRD/PTPRF/PTPRS
  LRRC4C --- PTPRF
  NCAM2/NCAM1 --- CNTN2
  L1CAM --- CNTN2
  NRCAM --- CNTN2
  APP --- CNTN2
  PTPRZ1 --- CNTN2
  CNTNAP2 -> CNTN2
  NPHS1 --- NPHS1; KIRREL2/KIRREL3/KIRREL1
  KIRREL2/KIRREL3/KIRREL1 -> CD2AP; TJP1; NCK1/NCK2; the complex of PARD3 + PARD6A/PARD6B/PARD6G + PRKCI; CASK
  NCK1/NCK2 -> WASL (indirect effect)
  WASL -> ARPC5 group (ARPC5, ARPC5L, ARPC4, ARPC3, ARPC1A, ARPC1B, ACTR3, ACTR3B, ACTR2, ARPC2) (indirect effect)
  ARPC5 group -> ACTG1/ACTB
  TJP1 -> MAGI1/MAGI2 (indirect effect)
  MAGI1/MAGI2 -> ACTG1/ACTB
  CD2AP -> NPHS2 (indirect effect)
  NPHS2 -> TRPC6; ACTG1/ACTB
  NPHS1 -> CD2AP; TJP1; NCK1/NCK2; the complex of PARD3 + PARD6A/PARD6B/PARD6G + PRKCI
  KIRREL2/KIRREL3/KIRREL1 --- NPHS1; KIRREL2/KIRREL3/KIRREL1
  NTRK3 --- PTPRS
  PTPRS -> CTNNB1 (dephosphorylation)
  CTNNB1 --- CDH1
  SLITRK1 group (SLITRK1, SLITRK5, SLITRK6, SLITRK2) --- PTPRS
  IL1RAPL2/IL1RAPL1 --- PTPRD
  PTPRD -> MTSS2/MTSS1
  IL1RAP --- PTPRD
  NLGN2 group (NLGN2, NLGN1, NLGN4X, NLGN3) --- PTPRD
  MPZ --- MPZ
  MPZ -> 112390548 [PMP2]; PMP22; MBP
  FGA group (FGA, FGB, FGG, 112392054 [FGA]) --- ICAM1
  ICAM1 -> PRKCA/PRKCB/PRKCG (indirect effect) via Calcium cation
  ICAM1 -> RHOA/RAC1 (indirect effect)
  ICAM1 -> MSN/RDX/EZR; ACTN4/ACTN1
  RHOA/RAC1 -> PTK2; BCAR1; PXN; MYLK4 group (MYLK4, MYLK2, MYLK3, MYLK) (indirect effect)
  RHOA/RAC1 -> MSN/RDX/EZR; ACTN4/ACTN1
  ACTN4/ACTN1 --- ACTG1/ACTB
  MSN/RDX/EZR --- ACTG1/ACTB
  PRKCA/PRKCB/PRKCG -> MAPK12 group (MAPK12, MAPK11, MAPK14, MAPK13); MAPK8/MAPK10/MAPK9; MAPK3/MAPK1 (indirect effect)
  ITGAM/ITGB2 --- ICAM1; ICAM2
  ICAM2 -> MSN/RDX/EZR; ACTN4/ACTN1
  ITGAL/ITGB2 --- ICAM1; ICAM2; ICAM3
  ICAM3 -> MSN/RDX/EZR; ACTN4/ACTN1
  SLITRK1/SLITRK3/SLITRK2 --- PTPRD
  NECTIN3/NECTIN1/NECTIN4 --- NECTIN1
  NECTIN1 -> AFDN
  AFDN -> LMO7; SSX2IP; ACTN4/ACTN1; SORBS1; VCL; CDC42
  SSX2IP -> ACTG1/ACTB
  LMO7 -> ACTG1/ACTB
  ACTN4/ACTN1 -> ACTG1/ACTB
  CDC42 -> IQGAP1 (indirect effect)
  RAP1A/RAP1B/112407608 [RAP1B] -> IQGAP1 (indirect effect)
  SORBS1 -> ACTG1/ACTB
  VCL -> ACTG1/ACTB
  CD96 --- NECTIN1
  NECTIN3/NECTIN2 --- NECTIN2
  NECTIN2 -> AFDN
  TIGIT --- NECTIN2
  GD1b/D-Galactosyl-N-acetyl-D-galactosaminyl-(N-acetylneuraminyl)-D-galactosyl-D-glucosylceramide/N-Acetylneuraminyl-D-galactosyl-N-acetyl-D-galactosaminyl-(N-acetylneuraminyl)-D-galactosyl-D-glucosylceramide --- MAG
  MAG -> TUBA8 group; DYNLL1 group (DYNLL1, DYNLL2, 112407643 [DYNLL], 112411261 [DYNLL])
  CD209 --- ICAM2; ICAM3
  CD244 --- CD48
  CD48 -> SH2D1A; SH2D1B; PTPN6/PTPN11/112409948 [PTPN11]; INPP5D; CSK
  SH2D1A -> FYN/LCK
  FYN/LCK -> PRKCQ; INPP5D (phosphorylation)
  INPP5D -> DOK1/DOK2 (indirect effect)
  DOK1/DOK2 -> RASA1 (indirect effect)
  SH2D1B -> FYN
  FYN -> PLCG1/PLCG2 (phosphorylation)
  PLCG1/PLCG2 -> Calcium cation (indirect effect)
  PLCG1/PLCG2 -> MAPK3/MAPK1 (indirect effect)
  CD226 --- NECTIN2
  NECTIN3 group (NECTIN3, PVR, NECTIN1, NECTIN2, NECTIN4) --- NECTIN3
  NECTIN3 -> AFDN
  TIGIT --- NECTIN3
  NECTIN1/NECTIN4 --- NECTIN4
  NECTIN4 -> AFDN
  CADM4 group (CADM4, CADM1, CADM2, CADM3, NECTIN1) --- CADM3
  CADM3 -> CASK; MPP7/MPP3/PALS2; EPB41L1/EPB41L2/EPB41L3
  MPP7/MPP3/PALS2 -> ACTG1/ACTB (indirect effect)
  CASK -> ACTG1/ACTB (indirect effect)
  EPB41L1/EPB41L2/EPB41L3 -> ACTG1/ACTB (indirect effect)
  CADM1 group (CADM1, CADM2, NECTIN3, CADM3) --- CADM1
  CADM1 -> CASK; MPP7/MPP3/PALS2; EPB41L1/EPB41L2/EPB41L3
  CD2 --- CD48
  LY9 --- LY9
  LY9 -> SH2D1A; SH2D1B; PTPN6/PTPN11/112409948 [PTPN11]; INPP5D; CSK
  CD48 --- CD244
  CD244 -> SH2D1A; SH2D1B; PTPN6/PTPN11/112409948 [PTPN11]; INPP5D; CSK
  CD84 --- CD84
  CD84 -> SH2D1A; SH2D1B; PTPN6/PTPN11/112409948 [PTPN11]; INPP5D; CSK
  SLAMF6 --- SLAMF6
  SLAMF6 -> SH2D1A; SH2D1B; PTPN6/PTPN11/112409948 [PTPN11]; INPP5D; CSK
  SLAMF7 --- SLAMF7
  SLAMF7 -> SH2D1A; SH2D1B; PTPN6/PTPN11/112409948 [PTPN11]; INPP5D; CSK
  CRTAM --- CADM1
  PVR/NECTIN2 --- CD226
  CD226 -> the complex of ITGAL/ITGB2 + FYN; GRB2
  GRB2 -> LCP2
  GRB2 -> PIK3R3 group (PIK3R3, PIK3R1, PIK3R2, PIK3CD, PIK3CB, PIK3CA) (indirect effect)
  PIK3R3 group -> AKT3/AKT1/AKT2 (indirect effect)
  AKT3/AKT1/AKT2 -| FOXO1 (phosphorylation)
  LCP2 -> VAV1/VAV2/112397808 [VAV] (indirect effect)
  VAV1/VAV2/112397808 [VAV] -> PLCG1/PLCG2 (indirect effect)
  CD80 --- CD28
  CD28 -> PIK3R3 group; GRB2
  PIK3R3 group -> PDPK1 (indirect effect)
  PDPK1 -> AKT3/AKT1/AKT2 (indirect effect)
  CD86 --- CD28
  NECTIN3/PVR/NECTIN2 --- TIGIT
  TIGIT -> GRB2
  GRB2 -> INPP5D
  INPP5D -| MAP2K1/MAP2K2; PIK3R3 group; TRAF6 (indirect effect)
  PVR/NECTIN1 --- CD96
  CD96 -> GRB2

## Genes
  MYLK4 (112397587): myosin light chain kinase family member 4 [K00907; EC 2.7.11.18]
  MYLK2 (112398570): myosin light chain kinase 2, skeletal/cardiac muscle [K00907; EC 2.7.11.18]
  MYLK3 (112404252): myosin light chain kinase 3 [K00907; EC 2.7.11.18]
  MYLK (112407282): myosin light chain kinase, smooth muscle isoform X1 [K00907; EC 2.7.11.18]
  PIK3CD (112402798): phosphatidylinositol 4,5-bisphosphate 3-kinase catalytic subunit delta isoform isoform X1 [K00922; EC 2.7.1.153]
  PIK3CB (112403325): phosphatidylinositol 4,5-bisphosphate 3-kinase catalytic subunit beta isoform [K00922; EC 2.7.1.153]
  PIK3CA (112406349): LOW QUALITY PROTEIN: phosphatidylinositol 4,5-bisphosphate 3-kinase catalytic subunit alpha isoform [K00922; EC 2.7.1.153]
  PLCG1 (112398380): 1-phosphatidylinositol 4,5-bisphosphate phosphodiesterase gamma-1 isoform X1 [K01116; EC 3.1.4.11]
  CTNNB1 (112405503): catenin beta-1 [K02105]
  PIK3R3 (112400438): phosphatidylinositol 3-kinase regulatory subunit gamma [K02649]
  PIK3R1 (112404930): phosphatidylinositol 3-kinase regulatory subunit alpha isoform X1 [K02649]
  PIK3R2 (112414874): phosphatidylinositol 3-kinase regulatory subunit beta [K02649]
  PRKCA (112410312): protein kinase C alpha type [K02677; EC 2.7.11.13]
  GSK3B (112415982): glycogen synthase kinase-3 beta isoform X1 [K03083; EC 2.7.11.26]
  INPP5D (112396701): phosphatidylinositol-3,4,5-trisphosphate 5-phosphatase 1 [K03084; EC 3.1.3.86]
  TRAF6 (112404544): TNF receptor-associated factor 6 isoform X1 [K03175; EC 2.3.2.27]
  FGA (112390716): fibrinogen alpha chain [K03903]
  112392054: fibrinogen alpha chain-like [K03903]
  FGB (112390728): fibrinogen beta chain isoform X1 [K03904]
  FGG (112390718): fibrinogen gamma chain isoform X1 [K03905]
  PARD3 (112413880): partitioning defective protein 3 [K04237]
  RASA1 (112392565): Ras GTPase-activating protein 1 [K04352]
  RAP1A (112413011): ras-related protein Rap-1A isoform X1 [K04353]
  FGFR1 (112413123): fibroblast growth factor receptor 1 [K04362; EC 2.7.10.1]
  GRB2 (112410317): growth factor receptor-bound protein 2 [K04364]
  MAP2K1 (112393112): dual specificity mitogen-activated protein kinase kinase 1 [K04368; EC 2.7.12.2]
  MAP2K2 (112400165): dual specificity mitogen-activated protein kinase kinase 2 [K04369; EC 2.7.12.2]
  MAPK3 (112399342): mitogen-activated protein kinase 3 [K04371; EC 2.7.11.24]
  MAPK1 (112412232): mitogen-activated protein kinase 1 [K04371; EC 2.7.11.24]
  RAC1 (112399896): ras-related C3 botulinum toxin substrate 1 [K04392]
  CDC42 (112414286): cell division control protein 42 homolog [K04393]
  PAK1 (112402658): serine/threonine-protein kinase PAK 1 isoform X1 [K04409; EC 2.7.11.1]
  PAK2 (112404283): serine/threonine-protein kinase PAK 2 [K04410; EC 2.7.11.1]
  MAPK8 (112395723): mitogen-activated protein kinase 8 isoform X1 [K04440; EC 2.7.11.24]
  MAPK10 (112412478): mitogen-activated protein kinase 10 isoform X1 [K04440; EC 2.7.11.24]
  MAPK9 (112413113): mitogen-activated protein kinase 9 isoform X1 [K04440; EC 2.7.11.24]
  MAPK12 (112394646): mitogen-activated protein kinase 12 isoform X1 [K04441; EC 2.7.11.24]
  MAPK11 (112394700): mitogen-activated protein kinase 11 [K04441; EC 2.7.11.24]
  MAPK14 (112413792): mitogen-activated protein kinase 14 isoform X1 [K04441; EC 2.7.11.24]
  MAPK13 (112413934): mitogen-activated protein kinase 13 isoform X1 [K04441; EC 2.7.11.24]
  AKT3 (112405757): RAC-gamma serine/threonine-protein kinase isoform X1 [K04456; EC 2.7.11.1]
  AKT1 (112408453): RAC-alpha serine/threonine-protein kinase [K04456; EC 2.7.11.1]
  AKT2 (112415459): RAC-beta serine/threonine-protein kinase [K04456; EC 2.7.11.1]
  RHOA (112395211): transforming protein RhoA [K04513]
  APP (112390938): amyloid-beta A4 protein isoform X1 [K04520]
  IL1RAP (112396524): interleukin 1 receptor accessory protein [K04723]
  SCN8A (112394101): voltage-gated sodium channel type VIII alpha [K04840]
  KCNA1 (112391822): potassium voltage-gated channel Shaker-related subfamily A member 1 [K04874]
  KCNA2 (112397800): potassium voltage-gated channel Shaker-related subfamily A member 2 [K04875]
  KCNA4 (112412909): potassium voltage-gated channel Shaker-related subfamily A member 4 [K04877]
  KCNA6 (112391828): potassium voltage-gated channel Shaker-related subfamily A member 6 [K04879]
  KCNQ2 (112403031): potassium voltage-gated channel KQT-like subfamily member 2 [K04927]
  KCNQ3 (112397168): potassium voltage-gated channel KQT-like subfamily member 3 [K04928]
  TRPC6 (112409973): transient receptor potential cation channel subfamily C member 6 [K04969]
  KDR (112400779): vascular endothelial growth factor receptor 2 isoform X1 [K05098; EC 2.7.10.1]
  NTRK3 (112391560): NT-3 growth factor receptor [K05101; EC 2.7.10.1]
  IL1RAPL2 (112403195): interleukin 1 receptor accessory protein-like [K05170]
  IL1RAPL1 (112405947): interleukin 1 receptor accessory protein-like [K05170]
  CD80 (112412948): T-lymphocyte activation antigen CD80 isoform X1 [K05412]
  CD86 (112416004): T-lymphocyte activation antigen CD86 isoform X1 [K05413]
  BAIAP2 (112410439): BAI1-associated protein 2 [K05627]
  MAGI2 (112395044): membrane-associated guanylate kinase, WW and PDZ domain-containing protein 2 isoform X1 [K05629]
  MAGI1 (112401407): membrane-associated guanylate kinase, WW and PDZ domain-containing protein 1 [K05631]
  CDH1 (112392355): cadherin-1 [K05689]
  ACTG1 (112410217): actin, cytoplasmic 2 [K05692]
  ACTB (112412020): actin, cytoplasmic 1 [K05692]
  PTPRF (112399525): receptor-type tyrosine-protein phosphatase F [K05695; EC 3.1.3.48]
  PTPN6 (112391683): tyrosine-protein phosphatase non-receptor type 6 [K05697; EC 3.1.3.48]
  ACTN4 (112392202): alpha-actinin-4 isoform X1 [K05699]
  ACTN1 (112396096): alpha-actinin-1 isoform X1 [K05699]
  VCL (112396989): vinculin isoform X1 [K05700]
  TJP1 (112398291): tight junction protein 1 [K05701]
  AFDN (112399640): afadin [K05702]
  FYN (112396968): tyrosine-protein kinase Fyn isoform X1 [K05703; EC 2.7.10.2]
  SRC (112398489): proto-oncogene tyrosine-protein kinase Src [K05704; EC 2.7.10.2]
  ITGAL (112399447): integrin alpha-L isoform X1 [K05718]
  ITGB1 (112413437): integrin beta-1 isoform X1 [K05719]
  PTK2 (112397030): focal adhesion kinase 1 isoform X1 [K05725; EC 2.7.10.2]
  BCAR1 (112393343): breast cancer anti-estrogen resistance protein 1 isoform X1 [K05726]
  CSK (112410932): tyrosine-protein kinase CSK isoform X1 [K05728; EC 2.7.10.4]
  112397808: guanine nucleotide exchange factor VAV3-like [K05730]
  VAV1 (112400141): proto-oncogene vav isoform X1 [K05730]
  VAV2 (112411268): guanine nucleotide exchange factor VAV2 [K05730]
  PAK3 (112411416): serine/threonine-protein kinase PAK 3 [K05733; EC 2.7.11.1]
  PAK4 (112415644): serine/threonine-protein kinase PAK 4 [K05734; EC 2.7.11.1]
  PAK6 (112391204): serine/threonine-protein kinase PAK 6 [K05735; EC 2.7.11.1]
  PAK5 (112412521): serine/threonine-protein kinase PAK 5 [K05736; EC 2.7.11.1]
  GIT1 (112393033): G protein-coupled receptor kinase interactor 1 [K05737]
  ARPC5 (112391203): actin-related protein 2/3 complex subunit 5 [K05754]
  ARPC5L (112411350): actin-related protein 2/3 complex subunit 5-like protein [K05754]
  ARPC4 (112412859): actin-related protein 2/3 complex subunit 4 [K05755]
  ARPC3 (112408814): actin-related protein 2/3 complex subunit 3 [K05756]
  ARPC1A (112400002): actin-related protein 2/3 complex subunit 1A [K05757]
  ARPC1B (112400003): actin-related protein 2/3 complex subunit 1B [K05757]
  ARPC2 (112411834): actin-related protein 2/3 complex subunit 2 [K05758]
  PXN (112397371): paxillin isoform X1 [K05760]
  RDX (112405723): radixin isoform X1 [K05762]
  MSN (112404673): moesin isoform X1 [K05763]
  LYN (112398227): tyrosine-protein kinase Lyn isoform X1 [K05854; EC 2.7.10.2]
  LCK (112414291): tyrosine-protein kinase Lck [K05856; EC 2.7.10.2]
  PLCG2 (112393390): 1-phosphatidylinositol 4,5-bisphosphate phosphodiesterase gamma-2 isoform X1 [K05859; EC 3.1.4.11]
  PRKCI (112392344): protein kinase C iota type isoform X1 [K06069; EC 2.7.11.13]
  NECTIN1 (112411055): nectin-1 isoform X1 [K06081]
  LMO7 (112405527): F-box protein 20 [K06084]
  SSX2IP (112415090): synovial sarcoma, X breakpoint 2 interacting protein [K06085]
  SORBS1 (112403287): sorbin and SH3 domain-containing protein 1 isoform X1 [K06086]
  F11R (112408020): junctional adhesion molecule A isoform X1 [K06089]
  PARD6A (112391781): partitioning defective protein 6 [K06093]
  PARD6B (112403104): partitioning defective protein 6 [K06093]
  PARD6G (112406212): partitioning defective protein 6 [K06093]
  MPDZ (112410087): multiple PDZ domain protein [K06095]
  TJP2 (112392536): tight junction protein 2 [K06098]
  CASK (112409627): peripheral plasma membrane protein CASK isoform X1 [K06103; EC 2.7.11.1]
  SPTAN1 (112411415): spectrin alpha, non-erythrocytic (fodrin) [K06114]
  SPTBN5 (112391264): spectrin beta, non-erythrocytic 1/4/5 [K06115]
  SPTBN1 (112404882): spectrin beta, non-erythrocytic 1/4/5 [K06115]
  SPTBN4 (112415374): spectrin beta, non-erythrocytic 1/4/5 [K06115]
  PDPK1 (112409350): 3-phosphoinositide-dependent protein kinase 1 isoform X1 [K06276; EC 2.7.11.1]
  CD2 (112413060): T-cell surface antigen CD2 [K06449]
  ITGAM (112399313): integrin alpha-M isoform X1 [K06461]
  ITGAX (112399303): integrin alpha-X [K06462]
  ITGB2 (112408691): integrin beta-2 [K06464]
  CD28 (112395275): T-cell-specific surface glycoprotein CD28 [K06470]
  CD48 (112396886): CD48 antigen [K06479]
  ITGA4 (112414149): integrin alpha-4 isoform X1 [K06483]
  ITGA5 (112393994): integrin alpha-5 [K06484]
  ICAM3 (112400150): intercellular adhesion molecule 3 isoform X1 [K06486]
  ICAM1 (112400273): intercellular adhesion molecule 1 [K06490]
  NCAM2 (112390928): neural cell adhesion molecule 2 [K06491]
  NCAM1 (112405748): neural cell adhesion molecule 1 [K06491]
  ITGB3 (112410352): integrin beta-3 isoform X1 [K06493]
  CD84 (112403284): SLAM family member 5 isoform X1 [K06511]
  CD96 (112393213): LOW QUALITY PROTEIN: T-cell surface protein tactile [K06517]
  ICAM2 (112410246): intercellular adhesion molecule 2 isoform X1 [K06523]
  NECTIN2 (112415650): nectin-2 isoform X1 [K06531]
  PVR (112415244): poliovirus receptor isoform X1 [K06539]
  L1CAM (112406818): neural cell adhesion molecule L1 [K06550]
  CD209 (112400240): CD209 antigen isoform X1 [K06563]
  CD226 (112406143): CD226 antigen isoform X1 [K06567]
  LY9 (112407745): T-lymphocyte surface antigen Ly-9 isoform X1 [K06570]
  CD244 (112408102): natural killer cell receptor 2B4 [K06582]
  NECTIN3 (112393237): nectin-3 isoform X1 [K06592]
  NECTIN4 (112407944): poliovirus receptor-related 4 [K06593]
  ABL1 (112411335): tyrosine-protein kinase ABL1 isoform X1 [K06619; EC 2.7.10.2]
  NRP1 (112413891): neuropilin-1 isoform X1 [K06724]
  SLAMF7 (112408076): SLAM family member 7 isoform X1 [K06733]
  JAM2 (112390937): junctional adhesion molecule B [K06735]
  CDH2 (112395927): cadherin-2 [K06736]
  ROBO1 (112396415): roundabout, axon guidance receptor 1 [K06753]
  ROBO2 (112390585): roundabout homolog 2 [K06754]
  ROBO3 (112396838): roundabout, axon guidance receptor 3 [K06755]
  NRCAM (112397934): neuronal cell adhesion molecule [K06756]
  NFASC (112403504): neurofascin [K06757]
  CNTN1 (112396654): contactin 1 [K06759]
  CNTN2 (112403537): contactin 2 [K06760]
  DCC (112407484): deleted in colorectal carcinoma [K06765]
  MPZ (112408120): myelin protein zero [K06770]
  MAG (112392246): myelin associated glycoprotein [K06771]
  PTPRD (112392498): receptor-type tyrosine-protein phosphatase delta [K06777; EC 3.1.3.48]
  PTPRS (112400311): receptor-type tyrosine-protein phosphatase S [K06778; EC 3.1.3.48]
  CADM3 (112403385): cell adhesion molecule 3 [K06780]
  CADM1 (112404019): cell adhesion molecule 1 [K06781]
  CADM2 (112396887): cell adhesion molecule 2 [K06782]
  CADM4 (112415356): cell adhesion molecule 4 [K06783]
  ROBO4 (112396880): roundabout, axon guidance receptor 4 [K06784]
  JAM3 (112407510): junctional adhesion molecule 3 [K06785]
  IGSF5 (112408535): junctional adhesion molecule 4 [K06786]
  ESAM (112396847): endothelial cell adhesion molecule [K06787]
  CXADR (112390955): coxsackievirus and adenovirus receptor [K06788]
  CLMP (112396831): adipocyte-specific adhesion molecule [K06789]
  NRP2 (112395248): neuropilin 2 [K06819]
  PLXNA4 (112394957): plexin A [K06820]
  PLXNA3 (112400451): plexin A [K06820]
  PLXNA2 (112403541): plexin A [K06820]
  PLXNA1 (112411978): plexin A [K06820]
  SLIT1 (112392929): slit 1 [K06838]
  SLIT2 (112397574): slit 2 [K06839]
  NTN1 (112401856): netrin 1 [K06843]
  FOXO1 (112406687): forkhead box protein O1 [K07201]
  PTPN11 (112397307): tyrosine-protein phosphatase non-receptor type 11 isoform X1 [K07293; EC 3.1.3.48]
  112409948: tyrosine-protein phosphatase non-receptor type 11-like isoform X1 [K07293; EC 3.1.3.48]
  LCP2 (112405078): lymphocyte cytosolic protein 2 [K07361]
  NCK1 (112400467): cytoplasmic protein NCK1 isoform X1 [K07365]
  TUBA8 (112391670): tubulin alpha-8 chain [K07374]
  112394116: tubulin alpha-1B chain [K07374]
  112394117: tubulin alpha-1C chain [K07374]
  TUBAL3 (112407547): tubulin alpha chain-like 3 [K07374]
  112411846: tubulin alpha-4A chain [K07374]
  112411848: tubulin alpha-1D chain-like [K07374]
  112412198: tubulin alpha-3 chain [K07374]
  112412208: LOW QUALITY PROTEIN: putative tubulin-like protein alpha-4B [K07374]
  112412210: tubulin alpha-3 chain-like [K07374]
  112393335: uncharacterized protein LOC112393335 [K07375]
  112395264: tubulin beta-2B chain [K07375]
  TUBB (112395403): tubulin beta chain [K07375]
  TUBB4A (112400249): tubulin beta-4A chain isoform X1 [K07375]
  TUBB1 (112403082): tubulin beta-1 chain isoform X1 [K07375]
  TUBB4B (112411441): tubulin beta-4B chain [K07375]
  TUBB6 (112412254): tubulin beta-6 chain [K07375]
  NLGN2 (112390433): neuroligin [K07378]
  NLGN1 (112406359): neuroligin [K07378]
  NLGN4X (112407101): neuroligin [K07378]
  NLGN3 (112408518): neuroligin [K07378]
  CNTNAP1 (112399156): contactin-associated protein 1 [K07379]
  CNTNAP2 (112398355): contactin-associated protein-like 2 [K07380]
  UNC5C (112393747): netrin receptor unc-5 [K07521]
  UNC5B (112396173): netrin receptor unc-5 [K07521]
  UNC5A (112397871): netrin receptor unc-5 [K07521]
  UNC5D (112413178): netrin receptor unc-5 [K07521]
  LRRC4C (112395119): netrin-G1 ligand [K07523]
  SRGAP1 (112394336): SLIT-ROBO Rho GTPase activating protein [K07526]
  SRGAP3 (112396783): SLIT-ROBO Rho GTPase activating protein [K07526]
  SRGAP2 (112403466): SLIT-ROBO Rho GTPase activating protein [K07526]
  RAP1B (112393952): LOW QUALITY PROTEIN: ras-related protein Rap-1b [K07836]
  112407608: ras-related protein Rap-1b-like [K07836]
  ARF6 (112390927): ADP-ribosylation factor 6 [K07941]
  SH2D1B (112403913): SH2 domain-containing protein 1B isoform X1 [K07989]
  SH2D1A (112394570): SH2 domain-containing protein 1A [K07990]
  EZR (112401657): ezrin [K08007]
  RAPGEF2 (112393731): Rap guanine nucleotide exchange factor 2 [K08018]
  PTPRZ1 (112408185): receptor-type tyrosine-protein phosphatase zeta [K08114; EC 3.1.3.48]
  TRIO (112397502): LOW QUALITY PROTEIN: triple functional domain protein [K08810; EC 2.7.11.1]
  ANK2 (112400107): ankyrin-2 [K09255]
  ANK3 (112413281): ankyrin-3 [K09259]
  MYH9 (112398736): myosin-9 [K10352]
  MYH11 (112399225): myosin-11 isoform X1 [K10352]
  MYH10 (112401857): myosin-10 isoform X1 [K10352]
  MYH14 (112415471): myosin-14 isoform X1 [K10352]
  DYNLL1 (112397377): dynein light chain LC8-type [K10418]
  112407643: dynein light chain LC8-type [K10418]
  DYNLL2 (112408109): dynein light chain LC8-type [K10418]
  112411261: dynein light chain LC8-type [K10418]
  MAP2 (112395280): microtubule-associated protein 2 [K10430]
  MYL6B (112394188): myosin light chain 6B [K12751]
  MYL6 (112394190): myosin light polypeptide 6 isoform X1 [K12751]
  MYL9 (112398590): myosin regulatory light polypeptide 9 [K12755]
  112409044: myosin regulatory light polypeptide 9 [K12757]
  112409045: myosin regulatory light chain 12B [K12757]
  CD2AP (112413966): CD2-associated protein [K13738]
  DOK1 (112413650): docking protein 1 [K14752]
  RIMS1 (112390795): regulating synaptic membrane exocytosis protein 1 [K15291]
  ERC1 (112391642): ELKS/RAB6-interacting/CAST family member 1 [K16072]
  TIGIT (112393234): T-cell immunoreceptor with Ig and ITIM domains [K16350]
  LRFN4 (112402315): leucine-rich repeat and fibronectin type-III domain-containing protein 4 [K16357]
  LRFN5 (112411146): leucine-rich repeat and fibronectin type-III domain-containing protein 5 [K16358]
  LRRC4B (112415305): netrin-G3 ligand [K16360]
  CRTAM (112396807): cytotoxic and regulatory T-cell molecule isoform X1 [K16361]
  GLDN (112397905): gliomedin [K16364]
  IQGAP1 (112414157): ras GTPase-activating-like protein IQGAP1 [K16848]
  SLAMF6 (112403098): SLAM family member 6 isoform X1 [K16852]
  ACTR2 (112404849): actin-related protein 2 [K17260]
  MBP (112406109): myelin basic protein isoform X1 [K17269]
  PRKCQ (112391120): protein kinase C theta type isoform X1 [K18052; EC 2.7.11.13]
  NPHS2 (112408963): podocin isoform X1 [K18268]
  ACTR3 (112392689): actin-related protein 3 [K18584]
  ACTR3B (112395768): actin-related protein 3B isoform X1 [K18584]
  PMP22 (112405002): peripheral myelin protein 22 [K19289]
  PRKCB (112399411): protein kinase C beta type isoform X1 [K19662; EC 2.7.11.13]
  PRKCG (112397907): protein kinase C gamma type [K19663; EC 2.7.11.13]
  NCK2 (112399026): cytoplasmic protein NCK2 [K19862]
  MTSS2 (112393537): metastasis suppressor protein 1 [K20128]
  MTSS1 (112396992): metastasis suppressor protein 1 [K20128]
  DOK2 (112401475): docking protein 2 [K20234]
  GRIP1 (112394355): glutamate receptor-interacting protein [K20251]
  GRIP2 (112407256): glutamate receptor-interacting protein [K20251]
  CASKIN1 (112409434): CASK-interacting protein [K21952]
  CASKIN2 (112410176): CASK-interacting protein [K21952]
  WASL (112408205): neural Wiskott-Aldrich syndrome protein [K23612]
  SPTBN2 (112402302): spectrin beta, non-erythrocytic 2 [K23932]
  EPB41L1 (112398496): band 4.1-like protein 1 isoform X1 [K23961]
  EPB41L2 (112409134): band 4.1-like protein 2 isoform X1 [K23961]
  EPB41L3 (112412276): band 4.1-like protein 3 isoform X1 [K23961]
  MPP7 (112402904): MAGUK p55 subfamily member 7 isoform X1 [K24049]
  MPP3 (112410365): MAGUK p55 subfamily member 3 [K24049]
  NPHS1 (112392226): nephrin isoform X1 [K24496]
  112390548: myelin P2 protein [K24977]
  SLITRK1 (112410049): SLIT and NTRK-like protein 1 [K25832]
  SLITRK2 (112407030): SLIT and NTRK-like protein 2 [K25833]
  SLITRK3 (112412030): SLIT and NTRK-like protein 3 [K25834]
  SLITRK5 (112410047): SLIT and NTRK-like protein 5 [K25836]
  SLITRK6 (112410048): SLIT and NTRK-like protein 6 [K25837]
  KIRREL2 (112392389): Kirrel/Neph family protein [K25874]
  KIRREL3 (112396840): Kirrel/Neph family protein [K25874]
  KIRREL1 (112403475): Kirrel/Neph family protein [K25874]
  PPFIA2 (112394004): liprin-alpha [K26226]
  PPFIA1 (112402383): liprin-alpha [K26226]
  PPFIA4 (112403490): liprin-alpha [K26226]
  PPFIA3 (112415419): liprin-alpha [K26226]
  JAML (112403959): junctional adhesion molecule-like [K28137]
  PALS2 (112406293): MAGUK p55 subfamily member 6 isoform X1 [K28619]
